Glutathione metabolism in Serratia liquefaciens FDAARGOS 125
Subsystem of AGORA2 Serratia liquefaciens FDAARGOS 125, a genome-scale metabolic model of Serratia liquefaciens FDAARGOS 125, version 2.01. It holds 8 reactions and 15 genes.

1. (5-Glutamyl)-peptide:amino-acid 5-glutamyltransferase, EC 2.3.2.2
   L-3-Cyanoalanine + L-glutamate + H+ <-> gamma-Glutamyl-beta-cyanoalanine + H2O  (cytosol)
   Genes: Serratia_liquefaciens_FDAARGOS_125__.RAST.CDS.4994 or Serratia_liquefaciens_FDAARGOS_125__.RAST.CDS.1538 or Serratia_liquefaciens_FDAARGOS_125__.RAST.CDS.1664

2. (5-Glutamyl)-peptide:amino-acid 5-glutamyltransferase, EC 2.3.2.2
   L-3-Cyanoalanine + L-glutamate + 2 H+ -> gamma-Glutamyl-3-aminopropiononitrile + CO2 + H2O  (cytosol)
   Genes: Serratia_liquefaciens_FDAARGOS_125__.RAST.CDS.4994 or Serratia_liquefaciens_FDAARGOS_125__.RAST.CDS.1538 or Serratia_liquefaciens_FDAARGOS_125__.RAST.CDS.1664

3. Alanyl Aminopeptidase (Cys-Gly), EC 3.4.11.1, 3.4.11.2, 3.4.11.23, 3.4.13.-, 3.4.13.18
   L-cysteinylglycine + H2O -> L-cysteine + Glycine  (cytosol)
   Genes: (Serratia_liquefaciens_FDAARGOS_125__.RAST.CDS.3534 or Serratia_liquefaciens_FDAARGOS_125__.RAST.CDS.1145) or (Serratia_liquefaciens_FDAARGOS_125__.RAST.CDS.2029 or Serratia_liquefaciens_FDAARGOS_125__.RAST.CDS.4554) or Serratia_liquefaciens_FDAARGOS_125__.RAST.CDS.756 or Serratia_liquefaciens_FDAARGOS_125__.RAST.CDS.1631 or Serratia_liquefaciens_FDAARGOS_125__.RAST.CDS.940 or Serratia_liquefaciens_FDAARGOS_125__.RAST.CDS.3775 or Serratia_liquefaciens_FDAARGOS_125__.RAST.CDS.940

4. Gamma-Glutamylcysteine Synthetase, EC 6.3.2.2
   ATP + L-cysteine + L-glutamate -> ADP + gamma-L-Glutamyl-L-cysteine + H+ + phosphate  (cytosol)
   Genes: Serratia_liquefaciens_FDAARGOS_125__.RAST.CDS.1727

5. Glutathione Synthetase, EC 6.3.2.3
   ATP + gamma-L-Glutamyl-L-cysteine + Glycine -> ADP + Reduced glutathione + H+ + phosphate  (cytosol)
   Genes: Serratia_liquefaciens_FDAARGOS_125__.RAST.CDS.3295

6. Glutathione Peroxidase, EC 1.11.1.9
   2 Reduced glutathione + Hydrogen peroxide -> Oxidized glutathione + 2 H2O  (cytosol)
   Genes: Serratia_liquefaciens_FDAARGOS_125__.RAST.CDS.296

7. glutathione disulfide reductase, EC 1.8.1.7
   2 Reduced glutathione + NADP+ <-> Oxidized glutathione + H+ + NADPH  (cytosol)
   Genes: Serratia_liquefaciens_FDAARGOS_125__.RAST.CDS.2686

8. Gamma-glutamyltransferase, EC 2.3.2.2
   L-cysteinylglycine + L-glutamate -> Reduced glutathione + H2O  (cytosol)
   Genes: Serratia_liquefaciens_FDAARGOS_125__.RAST.CDS.1664 or Serratia_liquefaciens_FDAARGOS_125__.RAST.CDS.4994 or Serratia_liquefaciens_FDAARGOS_125__.RAST.CDS.1538

Genes: Serratia_liquefaciens_FDAARGOS_125__.RAST.CDS.4994, Serratia_liquefaciens_FDAARGOS_125__.RAST.CDS.1538, Serratia_liquefaciens_FDAARGOS_125__.RAST.CDS.1664, Serratia_liquefaciens_FDAARGOS_125__.RAST.CDS.3534, Serratia_liquefaciens_FDAARGOS_125__.RAST.CDS.1145, Serratia_liquefaciens_FDAARGOS_125__.RAST.CDS.2029, Serratia_liquefaciens_FDAARGOS_125__.RAST.CDS.4554, Serratia_liquefaciens_FDAARGOS_125__.RAST.CDS.756, Serratia_liquefaciens_FDAARGOS_125__.RAST.CDS.1631, Serratia_liquefaciens_FDAARGOS_125__.RAST.CDS.940, Serratia_liquefaciens_FDAARGOS_125__.RAST.CDS.3775, Serratia_liquefaciens_FDAARGOS_125__.RAST.CDS.1727, Serratia_liquefaciens_FDAARGOS_125__.RAST.CDS.296, Serratia_liquefaciens_FDAARGOS_125__.RAST.CDS.2686, Serratia_liquefaciens_FDAARGOS_125__.RAST.CDS.3295